MapMan bin: Enzyme classification > EC_6 ligases > EC_6.5 ligase forming phosphoric ester bond
Species: Ananas comosus
Database: MapMan bin assignment (PLAZA 5.0)
Identifier: 50.6.5
Parent bin: Enzyme classification > EC_6 ligases

Genes assigned to this bin (1):
- Aco000044
